A KEGG organism pathway
Organism: Mycoplasma parvum (Prokaryotes > Bacteria > Mycoplasmatota > Mycoplasma)
Projected from a reference pathway through KEGG orthologs, so not all of it need apply to this organism.
Only part of this genome's gene assignments is listed here.

[Genes]
PRV_02935: deoxyribonuclease IV [K01151; EC 3.1.21.2]
PRV_01875: DNA ligase (NAD+) [K01972; EC 6.5.1.2]

The pathway described above: Base excision repair - Mycoplasma parvum
KEGG pathway mpv03410
Class: Genetic Information Processing > Replication and repair
